# Base excision repair - Mesorhizobium maamorense
KEGG pathway meor03410
Organism: Mesorhizobium maamorense (Prokaryotes > Bacteria > Alphaproteobacteria > Mesorhizobium)
The steps and any description are KEGG's general ones. This genome's genes are matched to them by orthology.
Only part of this genome's gene assignments is listed here.
Class: Genetic Information Processing > Replication and repair

Base excision repair (BER) is the predominant DNA damage repair pathway for the processing of small base lesions, derived from oxidation and alkylation damages. BER is normally defined as DNA repair initiated by lesion-specific DNA glycosylases and completed by either of the two sub-pathways: short-patch BER where only one nucleotide is replaced and long-patch BER where 2-13 nucleotides are replaced. Each sub-pathway of BER relies on the formation of protein complexes that assemble at the site of the DNA lesion and facilitate repair in a coordinated fashion. This process of complex formation appears to provide an increase in specificity and efficiency to the BER pathway, thereby facilitating the maintenance of genome integrity by preventing the accumulation of highly toxic repair intermediates.

Genes
ACIU1A_16205: exodeoxyribonuclease III [K01142; EC 3.1.11.2]
ligA (ACIU1A_14495): DNA ligase (NAD+) [K01972; EC 6.5.1.2]
mutM (ACIU1A_31765): formamidopyrimidine-DNA glycosylase [K10563; EC 3.2.2.23, 4.2.99.18]
nth (ACIU1A_23395): endonuclease III [K10773; EC 3.2.2.-, 4.2.99.18]
